Organism: Arabidopsis thaliana
Source: MapMan bin assignment (PLAZA 5.0)

Genes assigned to this bin (5):
- AT1G14210 (Ribonuclease T2 family protein)
- AT1G14220 (Ribonuclease T2 family protein)
- RNS1 (ribonuclease 1)
- RNS2 (ribonuclease 2)
- RNS3 (ribonuclease 3)

MapMan bin: RNA processing > RNA modification > tRNA-derived fragment biogenesis > T2-type RNase (RNS)
Identifier: 16.5.11.1
Parent bin: RNA processing > RNA modification > tRNA-derived fragment biogenesis
